Glutathione biosynthesis in Escovopsis weberi

Class: Sulfur metabolism. Proteins placed by automatic annotation (unreviewed entries).

Sub-pathway: glutathione from L-cysteine and L-glutamate
Step 1 of 2: glutamate--cysteine ligase (EC 6.3.2.2). Genes: ESCO_003569 (A0A0M8N8P7)
  L-cysteine + L-glutamate + ATP = gamma-L-glutamyl-L-cysteine + ADP + phosphate + H(+) [RHEA:13285]
Step 2 of 2: glutathione synthase (EC 6.3.2.3). Genes: ESCO_002473 (A0A0M9VSE8)
  gamma-L-glutamyl-L-cysteine + glycine + ATP = glutathione + ADP + phosphate + H(+) [RHEA:13557]

Not placed at a step:
Other members. Genes: ESCO_004983 (A0A0M8N7P4)
